L-isoleucine biosynthesis in Haloferax sulfurifontis ATCC BAA-897

Class: Amino-acid biosynthesis. Proteins placed by automatic annotation (unreviewed entries).

Sub-pathway: L-isoleucine from 2-oxobutanoate
Step 1 of 4: acetolactate synthase (EC 2.2.1.6). Genes: C441_02877 (M0INW9)
  2 pyruvate + H(+) = (2S)-2-acetolactate + CO2 [RHEA:25249]
Step 2 of 4: ketol-acid reductoisomerase (NADP(+)) (EC 1.1.1.86); ketol-acid reductoisomerase [NAD(P)(+)] (EC 1.1.1.383); ketol-acid reductoisomerase (NAD(+)) (EC 1.1.1.382). Genes: ilvC (C441_02887, M0IQJ5)
  (2R)-2,3-dihydroxy-3-methylbutanoate + NADP(+) = (2S)-2-acetolactate + NADPH + H(+) [RHEA:22068]
  (2R,3R)-2,3-dihydroxy-3-methylpentanoate + NADP(+) = (S)-2-ethyl-2-hydroxy-3-oxobutanoate + NADPH + H(+) [RHEA:13493]
  (2R)-2,3-dihydroxy-3-methylbutanoate + NAD(+) = (2S)-2-acetolactate + NADH + H(+) [RHEA:30627]
Step 3 of 4: dihydroxy-acid dehydratase (EC 4.2.1.9). Genes: ilvD (C441_11940, M0I2U5)
  (2R)-2,3-dihydroxy-3-methylbutanoate = 3-methyl-2-oxobutanoate + H2O [RHEA:24809]
  (2R,3R)-2,3-dihydroxy-3-methylpentanoate = (S)-3-methyl-2-oxopentanoate + H2O [RHEA:27694]
Step 4 of 4: branched-chain-amino-acid transaminase (EC 2.6.1.42). Genes: ilvE (C441_10306, M0IBN8)
  L-isoleucine + 2-oxoglutarate = (S)-3-methyl-2-oxopentanoate + L-glutamate [RHEA:24801]
  L-valine + 2-oxoglutarate = 3-methyl-2-oxobutanoate + L-glutamate [RHEA:24813]
  L-leucine + 2-oxoglutarate = 4-methyl-2-oxopentanoate + L-glutamate [RHEA:18321]

Not placed at a step:
Other members. Genes: C441_09741 (M0I8M1), C441_02882 (M0IPH9)
